A KEGG organism pathway
Organism: Thiomicrolovo immobilis (Prokaryotes > Bacteria > Campylobacterota > Thiomicrolovo)
Genes are placed on KEGG's reference pathway by orthology. The organism may not use every step.
Only part of this genome's gene assignments is listed here.

## Reactions
  Phenylpyruvate <=> L-Phenylalanine. L-Phenylalanine + 2-Oxoglutarate <=> Phenylpyruvate + L-Glutamate (R00694, EC 2.6.1.1, 2.6.1.9). Catalysed by aspartate aminotransferase: WCX72_04940; histidinol-phosphate aminotransferase: hisC (WCX72_11020).

This pathway is Phenylalanine metabolism - Thiomicrolovo immobilis.
KEGG pathway timm00360
Class: Metabolism > Amino acid metabolism
